A KEGG organism pathway
Organism: Silurus meridionalis (southern catfish) (Eukaryotes > Animals > Fishes > Siluriformes)
Projected from a reference pathway through KEGG orthologs, so not all of it need apply to this organism.

Reaction sequence 1
(1) 1-Phosphatidyl-D-myo-inositol => 1-Phosphatidyl-1D-myo-inositol 4-phosphate. ATP + 1-Phosphatidyl-D-myo-inositol <=> ADP + 1-Phosphatidyl-1D-myo-inositol 4-phosphate (R03361, EC 2.7.1.67). Catalysed by phosphatidylinositol 4-kinase A: pi4kaa (124393301); phosphatidylinositol 4-kinase type 2: pi4k2a (124378374), pi4k2b (124381402); phosphatidylinositol 4-kinase B: pi4kb (124384436).
(2) 1-Phosphatidyl-1D-myo-inositol 4-phosphate => 1-Phosphatidyl-D-myo-inositol 4,5-bisphosphate. ATP + 1-Phosphatidyl-1D-myo-inositol 4-phosphate <=> ADP + 1-Phosphatidyl-D-myo-inositol 4,5-bisphosphate (R03469, EC 2.7.1.68). Catalysed by 1-phosphatidylinositol-4-phosphate 5-kinase: pip5k1aa (124382000), pip5k1ab (124384577), pip5k1ca (124391373), pip5k1ba (124393772), pip5k1bb (124399692), pip5k1cb (124402784); phosphatidylinositol-4-phosphate 5-kinase-like protein 1: pip5kl1 (124379323).
(3) 1-Phosphatidyl-D-myo-inositol 4,5-bisphosphate => D-myo-Inositol 1,4,5-trisphosphate. 1-Phosphatidyl-D-myo-inositol 4,5-bisphosphate + H2O <=> D-myo-Inositol 1,4,5-trisphosphate + 1,2-Diacyl-sn-glycerol (R03435, EC 3.1.4.11). Catalysed by phosphatidylinositol phospholipase C, gamma-1: plcg1 (124399277); phosphatidylinositol phospholipase C, delta: plcd4a (124379694), plcd4b (124380526), plcd3b (124389220), plcd3a (124396757), plcd1b (124402944), plcd1a (124403787); phosphatidylinositol phospholipase C, beta: 124376730, plcb1l (124376731), plcb3 (124386961), 124389665, plcb4a (124390133), plcb2 (124390267); phosphatidylinositol phospholipase C, gamma-2: plcg2 (124395716); phosphatidylinositol phospholipase C, epsilon: plce1 (124388885); phosphatidylinositol phospholipase C, eta: plch1 (124395872), plch2a (124399980).
(4) D-myo-Inositol 1,4,5-trisphosphate => 1D-myo-Inositol 1,3,4,5-tetrakisphosphate. ATP + D-myo-Inositol 1,4,5-trisphosphate <=> ADP + 1D-myo-Inositol 1,3,4,5-tetrakisphosphate (R03433, EC 2.7.1.127). Catalysed by 1D-myo-inositol-triphosphate 3-kinase: itpka (124389855), itpkcb (124395842), itpkca (124398320), itpkb (124401891).

Reaction sequence 2
(1) 1D-myo-Inositol 1,3,4-trisphosphate => 1D-myo-Inositol 1,3,4,6-tetrakisphosphate. ATP + 1D-myo-Inositol 1,3,4-trisphosphate <=> ADP + 1D-myo-Inositol 1,3,4,6-tetrakisphosphate (R03429, EC 2.7.1.159). Catalysed by inositol-1,3,4-trisphosphate 5/6-kinase / inositol-tetrakisphosphate 1-kinase: itpk1a (124377349), itpk1b (124389844).
(2) 1D-myo-Inositol 1,3,4,6-tetrakisphosphate => 1D-myo-Inositol 1,3,4,5,6-pentakisphosphate. ATP + 1D-myo-Inositol 1,3,4,6-tetrakisphosphate <=> ADP + 1D-myo-Inositol 1,3,4,5,6-pentakisphosphate (R03478, EC 2.7.1.140). Catalysed by inositol-polyphosphate multikinase: ipmkb (124389178), ipmka (124395067).
(3) 1D-myo-Inositol 1,3,4,5,6-pentakisphosphate => Phytic acid. Phytic acid + ADP <=> 1D-myo-Inositol 1,3,4,5,6-pentakisphosphate + ATP (R05202, EC 2.7.1.158). Catalysed by inositol-pentakisphosphate 2-kinase: ippk (124402635).

Reaction sequence 3 (genes listed for only part of it)
(1) 1D-myo-Inositol 1,3,4,5-tetrakisphosphate => 1D-myo-Inositol 1,3,4-trisphosphate. 1D-myo-Inositol 1,3,4,5-tetrakisphosphate + H2O <=> 1D-myo-Inositol 1,3,4-trisphosphate + Orthophosphate (R03430, EC 3.1.3.56). Catalysed by inositol polyphosphate 5-phosphatase INPP5A: inpp5a (124399593), inpp5l (124400271); inositol polyphosphate 5-phosphatase INPP5J/K: inpp5jb (124380698), inpp5kb (124393711), inpp5ja (124393928), inpp5ka (124394786).
(2) 1D-myo-Inositol 1,3,4-trisphosphate => D-myo-Inositol 3,4-bisphosphate. Reaction R03427. No gene is listed for this step.
(3) D-myo-Inositol 3,4-bisphosphate => 1D-myo-Inositol 3-phosphate. D-myo-Inositol 3,4-bisphosphate + H2O <=> 1D-myo-Inositol 3-phosphate + Orthophosphate (R04372, EC 3.1.3.66). Catalysed by inositol polyphosphate-4-phosphatase: inpp4b (124376675), inpp4aa (124383112), inpp4ab (124390943).
(4) 1D-myo-Inositol 3-phosphate => myo-Inositol. 1D-myo-Inositol 3-phosphate + H2O <=> myo-Inositol + Orthophosphate (R01187, EC 3.1.3.25). Catalysed by myo-inositol-1(or 4)-monophosphatase: impa2 (124384959), impa1 (124402865).

Further reactions
1-Phosphatidyl-D-myo-inositol => Inositol 1-phosphate. 1-Phosphatidyl-D-myo-inositol + H2O <=> Inositol 1-phosphate + 1,2-Diacyl-sn-glycerol (R03332, EC 3.1.4.11, 4.6.1.13). Catalysed by phosphatidylinositol phospholipase C, gamma-1: plcg1; 1-phosphatidylinositol phosphodiesterase: 124375362; phosphatidylinositol phospholipase C, delta: plcd4a, plcd4b, plcd3b, plcd3a, plcd1b, plcd1a; phosphatidylinositol phospholipase C, beta: 124376730, plcb1l, plcb3, 124389665, plcb4a, plcb2; phosphatidylinositol phospholipase C, gamma-2: plcg2; phosphatidylinositol phospholipase C, epsilon: plce1; phosphatidylinositol phospholipase C, eta: plch1, plch2a.
Inositol 1-phosphate => myo-Inositol. Inositol 1-phosphate + H2O <=> myo-Inositol + Orthophosphate (R01185, EC 3.1.3.25). Catalysed by myo-inositol-1(or 4)-monophosphatase: impa2, impa1.
3-Oxopropanoate => Acetyl-CoA. 3-Oxopropanoate + CoA + NAD+ <=> Acetyl-CoA + CO2 + NADH + H+ (R00705, EC 1.2.1.18, 1.2.1.27). Catalysed by malonate-semialdehyde dehydrogenase (acetylating) / methylmalonate-semialdehyde dehydrogenase: aldh6a1 (124390333).
3-Oxopropanoate => Acetyl-CoA. 3-Oxopropanoate + CoA + NADP+ <=> Acetyl-CoA + CO2 + NADPH + H+ (R00706, EC 1.2.1.18). Catalysed by malonate-semialdehyde dehydrogenase (acetylating) / methylmalonate-semialdehyde dehydrogenase: aldh6a1.
Glycerone phosphate => D-Glyceraldehyde 3-phosphate. D-Glyceraldehyde 3-phosphate <=> Glycerone phosphate (R01015, EC 5.3.1.1). Catalysed by triosephosphate isomerase (TIM): tpi1b (124385237).
myo-Inositol => D-Glucuronate. myo-Inositol + Oxygen <=> D-Glucuronate + H2O (R01184, EC 1.13.99.1). Catalysed by inositol oxygenase: miox (124395438).
myo-Inositol => 1-Phosphatidyl-D-myo-inositol. CDP-diacylglycerol + myo-Inositol <=> CMP + 1-Phosphatidyl-D-myo-inositol (R01802, EC 2.7.8.11). Catalysed by CDP-diacylglycerol--inositol 3-phosphatidyltransferase: cdipt (124396310).
1-Phosphatidyl-D-myo-inositol => 1-Phosphatidyl-1D-myo-inositol 3-phosphate. ATP + 1-Phosphatidyl-D-myo-inositol <=> ADP + 1-Phosphatidyl-1D-myo-inositol 3-phosphate (R03362, EC 2.7.1.137, 2.7.1.154). Catalysed by phosphatidylinositol 3-kinase: pik3c3 (124387011); phosphatidylinositol-4-phosphate 3-kinase: pik3c2a (124395591), pik3c2b (124402108).
1-Phosphatidyl-1D-myo-inositol 3-phosphate => 1-Phosphatidyl-D-myo-inositol. 1-Phosphatidyl-1D-myo-inositol 3-phosphate + H2O <=> 1-Phosphatidyl-D-myo-inositol + Orthophosphate (R03363, EC 3.1.3.64, 3.1.3.67). Catalysed by myotubularin: mtm1 (124387334); phosphatidylinositol-3,4,5-trisphosphate 3-phosphatase and dual-specificity protein phosphatase PTEN: ptenb (124389209), ptena (124389816).
Phosphatidylinositol-3,4,5-trisphosphate => 1-Phosphatidyl-D-myo-inositol 4,5-bisphosphate. Phosphatidylinositol-3,4,5-trisphosphate + H2O <=> 1-Phosphatidyl-D-myo-inositol 4,5-bisphosphate + Orthophosphate (R04513, EC 3.1.3.67). Catalysed by phosphatidylinositol-3,4,5-trisphosphate 3-phosphatase and dual-specificity protein phosphatase PTEN: ptenb, ptena.
1-Phosphatidyl-D-myo-inositol 4,5-bisphosphate => 1-Phosphatidyl-1D-myo-inositol 4-phosphate. 1-Phosphatidyl-D-myo-inositol 4,5-bisphosphate + H2O <=> 1-Phosphatidyl-1D-myo-inositol 4-phosphate + Orthophosphate (R04404, EC 3.1.3.36). Catalysed by inositol polyphosphate 5-phosphatase INPP5B/F: inpp5b (124384455), ocrl (124385910); inositol polyphosphate 5-phosphatase INPP5E: inpp5e (124380684); synaptojanin: synj1 (124393229).
1-Phosphatidyl-1D-myo-inositol 4-phosphate => 1-Phosphatidyl-1D-myo-inositol 3,4-bisphosphate. ATP + 1-Phosphatidyl-1D-myo-inositol 4-phosphate <=> ADP + 1-Phosphatidyl-1D-myo-inositol 3,4-bisphosphate (R05795, EC 2.7.1.154). Catalysed by phosphatidylinositol-4-phosphate 3-kinase: pik3c2a, pik3c2b.
1-Phosphatidyl-1D-myo-inositol 3,4-bisphosphate => 1-Phosphatidyl-1D-myo-inositol 3-phosphate. 1-Phosphatidyl-1D-myo-inositol 3,4-bisphosphate + H2O <=> 1-Phosphatidyl-1D-myo-inositol 3-phosphate + Orthophosphate (R07299, EC 3.1.3.66). Catalysed by inositol polyphosphate-4-phosphatase: inpp4b, inpp4aa, inpp4ab.
1-Phosphatidyl-1D-myo-inositol 3-phosphate => 1-Phosphatidyl-1D-myo-inositol 3,5-bisphosphate. ATP + 1-Phosphatidyl-1D-myo-inositol 3-phosphate <=> ADP + 1-Phosphatidyl-1D-myo-inositol 3,5-bisphosphate (R05802, EC 2.7.1.150). Catalysed by 1-phosphatidylinositol-3-phosphate 5-kinase: pikfyve (124383365).
1-Phosphatidyl-1D-myo-inositol 3,5-bisphosphate => 1-Phosphatidyl-1D-myo-inositol 5-phosphate. 1-Phosphatidyl-1D-myo-inositol 3,5-bisphosphate + H2O <=> 1-Phosphatidyl-1D-myo-inositol 5-phosphate + Orthophosphate (R10928, EC 3.1.3.95). Catalysed by myotubularin: mtm1; myotubularin-related protein 1/2: mtmr2 (124378863), mtmr1a (124387333), mtmr1b (124397699); myotubularin-related protein 3/4: 124378994, mtmr4 (124378997), mtmr3 (124399951); myotubularin-related protein 6/7/8: mtmr8 (124379060), mtmr7b (124381355), mtmr7a (124385552), mtmr6 (124403610); myotubularin-related protein 14: mtmr14 (124399868).
1-Phosphatidyl-1D-myo-inositol 5-phosphate => 1-Phosphatidyl-D-myo-inositol 4,5-bisphosphate. ATP + 1-Phosphatidyl-1D-myo-inositol 5-phosphate <=> ADP + 1-Phosphatidyl-D-myo-inositol 4,5-bisphosphate (R05803, EC 2.7.1.149). Catalysed by 1-phosphatidylinositol-5-phosphate 4-kinase: pip4k2aa (124375431), pip4k2ca (124399090), pip4k2cb (124401932), pip4k2ab (124402909).
1-Phosphatidyl-D-myo-inositol 4,5-bisphosphate => Phosphatidylinositol-3,4,5-trisphosphate. ATP + 1-Phosphatidyl-D-myo-inositol 4,5-bisphosphate <=> ADP + Phosphatidylinositol-3,4,5-trisphosphate (R04545, EC 2.7.1.153). Catalysed by phosphatidylinositol-4,5-bisphosphate 3-kinase catalytic subunit alpha/beta/delta: pik3ca (124391316), zgc:158659 (124398652), pik3cb (124402993); phosphatidylinositol-4,5-bisphosphate 3-kinase catalytic subunit gamma: pik3cg (124401231).
Phosphatidylinositol-3,4,5-trisphosphate => 1-Phosphatidyl-1D-myo-inositol 3,4-bisphosphate. Phosphatidylinositol-3,4,5-trisphosphate + H2O <=> 1-Phosphatidyl-1D-myo-inositol 3,4-bisphosphate + Orthophosphate (R09827, EC 3.1.3.36, 3.1.3.86). Catalysed by inositol polyphosphate 5-phosphatase INPP5B/F: inpp5b, ocrl; phosphatidylinositol-3,4,5-trisphosphate 5-phosphatase 1: inpp5d (124384571); phosphatidylinositol-3,4,5-trisphosphate 5-phosphatase 2: inppl1b (124386417), inppl1a (124394962); inositol polyphosphate 5-phosphatase INPP5E: inpp5e; synaptojanin: synj1.
1-Phosphatidyl-1D-myo-inositol 3,5-bisphosphate => 1-Phosphatidyl-1D-myo-inositol 3-phosphate. 1-Phosphatidyl-1D-myo-inositol 3,5-bisphosphate + H2O <=> 1-Phosphatidyl-1D-myo-inositol 3-phosphate + Orthophosphate (R12124, EC 3.1.3.-). Catalysed by phosphatidylinositol 3,5-bisphosphate 5-phosphatase: fig4a (124401482).
1-Phosphatidyl-1D-myo-inositol 4-phosphate => 1-Phosphatidyl-D-myo-inositol. 1-Phosphatidyl-1D-myo-inositol 4-phosphate + H2O <=> 1-Phosphatidyl-D-myo-inositol + Orthophosphate (R11680, EC 3.1.3.-). Catalysed by phosphatidylinositol 4-phosphatase: sacm1la (124382118), sacm1lb (124403798); phosphatidylinositol 4-phosphatase: inpp5f (124397870).
D-myo-Inositol 1,4,5-trisphosphate => 1D-myo-Inositol 1,4-bisphosphate. D-myo-Inositol 1,4,5-trisphosphate + H2O <=> 1D-myo-Inositol 1,4-bisphosphate + Orthophosphate (R03394, EC 3.1.3.56). Catalysed by inositol polyphosphate 5-phosphatase INPP5A: inpp5a, inpp5l; inositol polyphosphate 5-phosphatase INPP5J/K: inpp5jb, inpp5kb, inpp5ja, inpp5ka.
myo-Inositol 4-phosphate => myo-Inositol. myo-Inositol 4-phosphate + H2O <=> myo-Inositol + Orthophosphate (R01186, EC 3.1.3.25). Catalysed by myo-inositol-1(or 4)-monophosphatase: impa2, impa1.
D-myo-Inositol 1,4,5-trisphosphate => 1D-myo-Inositol 1,4,5,6-tetrakisphosphate. ATP + D-myo-Inositol 1,4,5-trisphosphate <=> ADP + 1D-myo-Inositol 1,4,5,6-tetrakisphosphate (R05800, EC 2.7.1.151). Catalysed by inositol-polyphosphate multikinase: ipmkb, ipmka.
1D-myo-Inositol 1,4,5,6-tetrakisphosphate => 1D-myo-Inositol 1,3,4,5,6-pentakisphosphate. ATP + 1D-myo-Inositol 1,4,5,6-tetrakisphosphate <=> ADP + 1D-myo-Inositol 1,3,4,5,6-pentakisphosphate (R05801, EC 2.7.1.151). Catalysed by inositol-polyphosphate multikinase: ipmkb, ipmka.
1D-myo-Inositol 1,3,4,5-tetrakisphosphate => D-myo-Inositol 1,4,5-trisphosphate. 1D-myo-Inositol 1,3,4,5-tetrakisphosphate + H2O <=> D-myo-Inositol 1,4,5-trisphosphate + Orthophosphate (R03434, EC 3.1.3.62). Catalysed by multiple inositol-polyphosphate phosphatase / 2,3-bisphosphoglycerate 3-phosphatase: minpp1b (124388365), 124390225.
1D-myo-Inositol 1,3,4-trisphosphate => 1D-myo-Inositol 1,3,4,5-tetrakisphosphate. ATP + 1D-myo-Inositol 1,3,4-trisphosphate <=> ADP + 1D-myo-Inositol 1,3,4,5-tetrakisphosphate (R03428, EC 2.7.1.159). Catalysed by inositol-1,3,4-trisphosphate 5/6-kinase / inositol-tetrakisphosphate 1-kinase: itpk1a, itpk1b.
Phytic acid => 1-Diphosinositol pentakisphosphate. ATP + Phytic acid <=> ADP + 1-Diphosinositol pentakisphosphate (R05799, EC 2.7.4.24). Catalysed by inositol-hexakisphosphate/diphosphoinositol-pentakisphosphate 1-kinase: ppip5k1a (124379856), ppip5k1b (124385884), ppip5k2 (124393196).
1-Diphosinositol pentakisphosphate => 1D-myo-Inositol 1,5-bis(diphosphate) 2,3,4,6-tetrakisphosphate. ATP + 1-Diphosinositol pentakisphosphate <=> ADP + 1D-myo-Inositol 1,5-bis(diphosphate) 2,3,4,6-tetrakisphosphate (R10548, EC 2.7.4.21). Catalysed by inositol-hexakisphosphate 5-kinase: ip6k2a (124390308), ip6k2b (124391378), ip6k1 (124402263).
Phytic acid => 5-PP-InsP5. ATP + Phytic acid <=> ADP + 5-PP-InsP5 (R09087, EC 2.7.4.21). Catalysed by inositol-hexakisphosphate 5-kinase: ip6k2a, ip6k2b, ip6k1.
5-PP-InsP5 => 1D-myo-Inositol 1,5-bis(diphosphate) 2,3,4,6-tetrakisphosphate. ATP + 5-PP-InsP5 <=> ADP + 1D-myo-Inositol 1,5-bis(diphosphate) 2,3,4,6-tetrakisphosphate (R08964, EC 2.7.4.24). Catalysed by inositol-hexakisphosphate/diphosphoinositol-pentakisphosphate 1-kinase: ppip5k1a, ppip5k1b, ppip5k2.
D-myo-Inositol 1,3-bisphosphate => Inositol 1-phosphate. D-myo-Inositol 1,3-bisphosphate + H2O <=> Inositol 1-phosphate + Orthophosphate (R03330, EC 3.1.3.64). Catalysed by myotubularin: mtm1.
1D-myo-Inositol 3,4,5,6-tetrakisphosphate <=> 1D-myo-Inositol 1,3,4,5,6-pentakisphosphate. ATP + 1D-myo-Inositol 3,4,5,6-tetrakisphosphate <=> ADP + 1D-myo-Inositol 1,3,4,5,6-pentakisphosphate (R03479, EC 2.7.1.134). Catalysed by inositol-1,3,4-trisphosphate 5/6-kinase / inositol-tetrakisphosphate 1-kinase: itpk1a, itpk1b.
D-Glucose 6-phosphate <=> 1D-myo-Inositol 3-phosphate (R07324, EC 5.5.1.4). Catalysed by myo-inositol-1-phosphate synthase: 124403450.

Name of this pathway: Inositol phosphate metabolism - Silurus meridionalis (southern catfish)
KEGG pathway smeo00562
Class: Metabolism > Carbohydrate metabolism

Modules complete in this genome
Inositol phosphate metabolism, PI=> PIP2 => Ins(1,4,5)P3 => Ins(1,3,4,5)P4 (M00130)
Inositol phosphate metabolism, Ins(1,3,4)P3 => phytate (M00132)
